One subsystem of EMBL GEMs Herbaspirillum frisingense AA6, a genome-scale metabolic model of Herbaspirillum frisingense AA6: 22 reactions and 26 genes.
The model file names no subsystems; reactions are grouped by the subsystem or pathway that their identifiers have in BiGG, VMH, KEGG or MetaCyc, so a group may be only a fragment of its pathway.

- Ethanol + NADP+ ⇌ Acetaldehyde + H+ + NADPH in the cytosol. Alcohol dehydrogenase (ethanol, NADP) (EC 1.1.1.1, 1.1.1.184, 1.1.1.2), encoded by WP_079215395.1.
- D-Glycerate 2-phosphate ⇌ H2O + Phosphoenolpyruvate in the cytosol. Enolase (EC 4.2.1.11), encoded by WP_079214601.1.
- ADP + H+ + Phosphoenolpyruvate → ATP + Pyruvate in the cytosol. Pyruvate kinase (EC 2.7.1.40), encoded by WP_079215346.1 or WP_079216746.1 or WP_079218992.1.
- CoA + NAD+ + Pyruvate → Acetyl-CoA + CO2 + NADH in the cytosol. Pyruvate dehydrogenase (EC 2.3.1.12), encoded by (WP_079214486.1 and WP_079215792.1 and WP_079215793.1) or (WP_079215791.1 and WP_079215792.1 and WP_079215793.1).
- CoA + Pyruvate + 2 Oxidized ferredoxin → Acetyl-CoA + CO2 + H+ + 2 Reduced ferredoxin in the cytosol. Pyruvate-ferredoxin oxidoreductase (EC 1.2.7.1, 1.2.7.11), no gene assigned.
- ATP + H2O + Pyruvate → AMP + 2 H+ + Phosphoenolpyruvate + Phosphate in the cytosol. Phosphoenolpyruvate synthase (EC 2.7.9.2), encoded by WP_079215114.1.
- D-Fructose 1,6-bisphosphate ⇌ Dihydroxyacetone phosphate + Glyceraldehyde 3-phosphate in the cytosol. Fructose-bisphosphate aldolase (EC 4.1.2.13), encoded by WP_079216745.1.
- Dihydroxyacetone phosphate ⇌ Glyceraldehyde 3-phosphate in the cytosol. Triose-phosphate isomerase (EC 5.3.1.1), encoded by WP_079214397.1.
- D-Fructose 6-phosphate ⇌ Dihydroxyacetone + Glyceraldehyde 3-phosphate in the cytosol. Fructose 6-phosphate aldolase (EC 4.1.2), no gene assigned.
- Glyceraldehyde 3-phosphate + NAD+ + Phosphate ⇌ 3-Phospho-D-glyceroyl phosphate + H+ + NADH in the cytosol. Glyceraldehyde-3-phosphate dehydrogenase (EC 1.2.1.59), encoded by WP_079215826.1.
- 3-Phospho-D-glycerate + ATP ⇌ 3-Phospho-D-glyceroyl phosphate + ADP in the cytosol. Phosphoglycerate kinase (EC 2.7.2.3), encoded by WP_079216747.1.
- D-Fructose 1,6-bisphosphate + H2O → D-Fructose 6-phosphate + Phosphate in the cytosol. Fructose-bisphosphatase (EC 3.1.3.11), encoded by WP_079218630.1.
- Beta D glucose 6 phosphate ⇌ D-Fructose 6-phosphate in the cytosol. Glucose 6 phosphate isomerase (EC 5.3.1.9), encoded by WP_079216293.1.
- D-Glucose 6-phosphate ⇌ D-Fructose 6-phosphate in the cytosol. Glucose-6-phosphate isomerase (EC 5.3.1.9), encoded by WP_079214856.1 or WP_079216293.1.
- ATP + D-Glucose → ADP + D-Glucose 6-phosphate + H+ in the cytosol. Hexokinase (D-glucose:ATP) (EC 2.7.1.2), encoded by WP_079218576.1 or WP_079219190.1.
- GTP + Oxaloacetate → CO2 + GDP + Phosphoenolpyruvate in the cytosol. PEPCK re (EC 4.1.1.32), encoded by WP_079217942.1.
- D-Glycerate 2-phosphate ⇌ 3-Phospho-D-glycerate in the cytosol. Phosphoglycerate mutase (EC 5.4.2.12), encoded by WP_079215069.1 or WP_079217239.1.
- Glycogen → Branching glycogen in the cytosol. 1,4-alpha-glucan branching enzyme (glycogen -> bglycogen) (EC 2.4.1.18), encoded by WP_079214853.1.
- Branching glycogen → Glycogen in the cytosol. Glycogen debranching enzyme (bglycogen -> glycogen) (EC 2.4.1.18), encoded by WP_079214854.1.
- Glycogen + Phosphate → D-Glucose 1-phosphate in the cytosol. Glycogen phosphorylase, no gene assigned.
- ATP + D-Glucose 1-phosphate + H+ → ADPglucose + Diphosphate in the cytosol. Glucose-1-phosphate adenylyltransferase (EC 2.7.7.27), encoded by WP_079219100.1.
- ADPglucose → ADP + Glycogen + H+ in the cytosol. Glycogen synthase (ADPGlc) (EC 2.4.1.21), encoded by WP_079214851.1.

Genes: WP_079215395.1, WP_079214601.1, WP_079216745.1, WP_079218630.1, WP_079216293.1, WP_079215826.1, WP_079214853.1, WP_079214851.1, WP_079214854.1, WP_079219100.1, WP_079218576.1, WP_079219190.1, WP_079214486.1, WP_079215792.1, WP_079215793.1, WP_079215791.1, WP_079217942.1, WP_079214856.1, WP_079216747.1, WP_079215069.1, WP_079217239.1, WP_079215114.1, WP_079215346.1, WP_079216746.1, WP_079218992.1, WP_079214397.1

Subsystem: Glycolysis / Gluconeogenesis